MapMan bin: Vesicle trafficking > exocytic trafficking
Species: Spirodela polyrhiza
Database: MapMan bin assignment (PLAZA 5.0)
Identifier: 22.5
Parent bin: Vesicle trafficking
Child terms with annotated genes: Vesicle trafficking > exocytic trafficking > Exocyst complex (25); Vesicle trafficking > exocytic trafficking > exocytosis regulation (6); Vesicle trafficking > exocytic trafficking > secretory vesicle trafficking (5)

Vesicle trafficking > exocytic trafficking > Exocyst complex (25):
Spipo0G0039500 Spipo12G0058700 Spipo13G0005900 Spipo13G0006000 Spipo19G0038100 Spipo20G0009300 Spipo21G0026200 Spipo23G0027200 Spipo27G0010000 Spipo28G0021900 Spipo2G0085500 Spipo2G0116000 Spipo2G0121600 Spipo3G0033400 Spipo3G0051900 Spipo4G0052000 Spipo5G0003600 Spipo5G0040300 Spipo6G0062400 Spipo6G0062500 Spipo6G0069200 Spipo6G0069300 Spipo7G0041600 Spipo9G0039800 Spipo9G0061500

Vesicle trafficking > exocytic trafficking > exocytosis regulation (6):
- Spipo0G0016700
- Spipo14G0058200
- Spipo1G0105300
- Spipo21G0025200
- Spipo4G0061800
- Spipo8G0015700

Vesicle trafficking > exocytic trafficking > secretory vesicle trafficking (5):
Spipo3G0023700, Spipo3G0077200, Spipo3G0090400, Spipo6G0041800, Spipo6G0050100
